S-methyl-5-thio-α-D-ribose 1-phosphate degradation I

Organism: Dioscorea rotundata
Source: DrotundataCyc enzyme list, placed on PMN pathways by enzyme name (computationally predicted pathway/genome database)

Identifier: PWY-4361
Pathway class: S-methyl-5-thio-α-D-ribose 1-phosphate Degradation
Part of: L-methionine salvage cycle II (plants)
Linked pathways: S-methyl-5-thio-α-D-ribose 1-phosphate -> S-methyl-5'-thioadenosine degradation II; L-methionine -> S-adenosyl-L-methionine biosynthesis

Summary (from the reference record of this pathway):
General Background Polyamines, organic molecules with multiple amino groups, are critical for proper regulation of the cell cycle, and are synthesized in large amounts in rapidly growing cells. During polyamine synthesis L-methionine is consumed through the utilization of S-adenosyl-L-methionine (SAM), in a reaction that releases S-methyl-5'-thioadenosine (MTA) (see the pathway spermidine biosynthesis I for an example). MTA is a strong inhibitor of polyamine biosynthesis and transmethylation reactions, and its concentration is tightly regulated. This control is achieved through the methionine salvage I (bacteria and plants) pathway, where MTA is recycled through a series of reactions that convert its 5-methylthio-D-ribose moiety to L-methionine. About This Pathway The methionine salvage pathway is found in a wide variety of organisms, including bacteria, protozoa, plants and mammals. It has been partially characterized for a number of organisms, including rat [PMID 7852397, 7068632, 7007366], plants, yeast [PMID 3906034], bacteria and protozal parasites [PMID 8585735, 11443076]. The best characterized pathway is from the Gram-negative bacterium Klebsiella pneumoniae [PMID 8694776, 11371200, 9880484, 7852397, 8227039]. However, the initial steps of the methionine salvage pathway, between S-methyl-5'-thioadenosine (MTA) and 5-methylthioribulose-1-phosphate (MTRP), are different between microorganisms (such as the bacteria Klebsiella pneumoniae [PMID 8694776] and Bacillus subtilis [PMID 12022921]), protozoa (such as Giardia intestinalis and Plasmodium falciparum [PMID 2854458]) and mammalian cells. This pathway shows the methionine salvage pathway utilized by most bacteria. In all cases, MTRP is subsequently recycled to L-methionine by the same route. This metabolic differences in the first step of the pathway are being exploited for developing new drugs targeted against pathogenic microorganisms that utilize the MTA nucleosidase-MTR kinase pathway [PMID 2854458, 2153115, 1929327]. MTRP is coverted to 5-(methylthio)-2,3-dioxopentyl phosphate by the extraction of a water molecule, and the later is converted to 1,2-dihydroxy-5-(methylthio)pent-1-en-3-one by the enzyme 2,3-diketo-5-methylthiopentyl-1-phosphate enolase, which at least in some strains, such as Bacillus subtilis, is a member of the RubisCO protein family [PMID 17352497]. 1,2-dihydroxy-5-(methylthio)pent-1-en-3-one can be oxidized to 2-oxo-4-methylthiobutanoate (KMTB) non-enzymatically in the presence of air [PMID 7852397]. However, in the cell this reaction is catalyzed by the enzyme acireductone dioxygenase [Ni(II)-requiring] [PMID 11371200, 9880484]. It is yet unknown whether the non-enzymatic reaction occurs in vivo [PMID 7852397]. 1,2-dihydroxy-5-(methylthio)pent-1-en-3-one can also be oxidized to formate and 3-S-methylmercaptopropionate, which is a shunt of the methionine salvage pathway (see methylthiopropionate biosynthesis) [PMID 11371200, 9880484, 7852397]. Interestingly, the two reactions are catalyzed by enzymes that share a common polypeptide sequence and differ only in the metal ion present. The Fe-ARD enzyme catalyzes the conversion to 2-oxo-4-methylthiobutanoate, while the Ni-ARD enzyme produces 3-S-methylmercaptopropionate [PMID 12022880]. The purpose of this off-pathway reaction is yet unknown; it may, however, provide a mechanism for regulating L-methionine levels in vivo [PMID 11371200]. This Pathway in Plants: In plants, this methionine recycling pathway is known as the MTA or Yang Cycle. While studying the production of ethylene in apple fruit tissue, Baur and Yang noted that, although methionine was in quantities sufficient for the production of ethylene only for a few hours, ethylene was being produced for months. Since no volatile sulfur was detected, it was postulated that it was recycled to replenish the methionine pool. It was later shown that the methylthio group of MTA was recycled to methionine via 5'-methylthioribose (MTR) and 5'-methylthioribose-1-phosphate (MTR-1-P). It was initially thought that this methylthio group was transferred to a four carbon acceptor molecule such as homoserine to regenerate methionine. Later studies however showed that in plants, like in yeast cells, rat liver and bacterial extracts, the ribose moiety of MTA was also incorporated into the 2-aminobutyrate moiety of methionine. In animals, MTA is also recycled to methionine but not through the production of MTR. Instead, MTA is phosphorolytically cleaved by MTA phosphorylase (EC 2.4.2.28) to yield MTR-1-P. Although the participation of α-keto-γ-methylthiobutyric acid (KMB) as an intermediate in the Yang Cycle has been demonstrated in avocado extracts, little is known of the exact nature of the intermediates involved in the rest of the cycle. Key Notes on the plant Enzymes: Few enzymes have been characterized in plants for this pathway, and even fewer have been characterized with nucleic and/or protein sequences. The section of the pathway from SAM to MTR is fairly well characterized with enzymes purified from several species: methionine-adenosyltransferases (SAM), ACC synthases, MTA nucleosidases and MTR kinases. The latter part of the pathway, leading to the formation of KMB, has proven elusive. The conversion of KMB to methionine appears to occur rapidly as KMB does not seem to accumulate in plants. Recently, an enzyme from rice catalyzing the Fe2+-acireductone dioxygenase step (EC 1.13.11.54) has been isolated. This enzyme appears to have a preference for Fe2+ rather than Ni2+ suggesting the enzyme might be involved mostly in the methionine salvage I (bacteria and plants) rather than the shunt pathway producing the cytotoxic compound 3-S-methylthiopropionate (methylthiopropionate biosynthesis) [PMID 16297065]. Review: [PMID 19946895]

Reaction steps:
1. S-methyl-5-thio-α-D-ribose 1-phosphate => 5-(methylsulfanyl)-ribulose 1-phosphate (EC 5.3.1.23; 5.3.1.23-RXN)
   enzyme: 5-methylthioribose-1-phosphate isomerase, encoded by DRNTG_28524
2. 5-(methylsulfanyl)-ribulose 1-phosphate => 5-(methylsulfanyl)-2,3-dioxopentyl 1-phosphate + H2O (EC 4.2.1.109; R145-RXN)
   enzyme: methylthioribulose-1-phosphate dehydratase, encoded by DRNTG_09131, DRNTG_16510, DRNTG_21449
3. 5-(methylsulfanyl)-2,3-dioxopentyl 1-phosphate => H+ + 2-hydroxy-5-(methylsulfanyl)-3-oxopent-1-enyl 1-phosphate (EC 5.3.2.5; R82-RXN)
   no enzyme is linked to this step in the database
4. 2-hydroxy-5-(methylsulfanyl)-3-oxopent-1-enyl 1-phosphate + H2O => 1,2-dihydroxy-5-(methylsulfanyl)pent-1-en-3-one + phosphate (EC 3.1.3.87; R83-RXN)
   no enzyme is linked to this step in the database
5. 1,2-dihydroxy-5-(methylsulfanyl)pent-1-en-3-one + dioxygen => H+ + 4-(methylsulfanyl)-2-oxobutanoate + formate (EC 1.13.11.54; R147-RXN)
   enzyme: 1,2-dihydroxy-5-(methylthio)pent-1-en-3-one:oxygen oxidoreductase (formate-forming), encoded by DRNTG_22313, DRNTG_22314
6. 2-oxoglutaramate + L-methionine <=> L-glutamine + 4-(methylsulfanyl)-2-oxobutanoate (EC 2.6.1; RXN-15650)
   enzyme: 2-oxo-4-methylthiobutanoate-glutamine aminotransferase, encoded by DRNTG_32889, DRNTG_09820, DRNTG_12177, DRNTG_25237, DRNTG_18156, DRNTG_18157
7. 2-oxoglutaramate + H2O => 2-oxoglutarate + ammonium (EC 3.5.1.3, 3.5.1.111; RXN-13072)
   enzyme: 2-oxoglutaramate amidase, encoded by DRNTG_14095

Genes (13): DRNTG_28524, DRNTG_09131, DRNTG_16510, DRNTG_21449, DRNTG_22313, DRNTG_22314, DRNTG_32889, DRNTG_09820, DRNTG_12177, DRNTG_25237, DRNTG_18156, DRNTG_18157, DRNTG_14095
